Amino Acid Metabolism in Rhizobium lusitanum P1 7
Subsystem of EMBL GEMs Rhizobium lusitanum P1 7, a genome-scale metabolic model of Rhizobium lusitanum P1 7. It holds 7 reactions and 5 genes.
The model file names no subsystems; reactions are grouped by the subsystem or pathway that their identifiers have in BiGG, VMH, KEGG or MetaCyc, so a group may be only a fragment of its pathway.

- L-Alanine + H2O + NAD+ -> H+ + NADH + Ammonium + Pyruvate in the cytosol. L-alanine dehydrogenase (EC 1.4.1.1), encoded by WP_092573659.1.
- Acetyl-CoA + H2O + Pyruvate -> CoA + H+ + Citramalate in the cytosol. Citramalate synthase, encoded by WP_047639167.1.
- Citramalate <-> H2O + Citraconate in the cytosol. Citramalate dehydratase, no gene assigned.
- H2O + Citraconate <-> D-erythro-3-Methylmalate in the cytosol. 3-methylmalate hydratase (EC 4.2.1.35), no gene assigned.
- NAD+ + D-erythro-3-Methylmalate -> H+ + NADH + 2-methyl-3-oxosuccinate in the cytosol. 3-methylmalate dehydrogenase (EC 1.1.1), encoded by WP_028753515.1.
- H+ + 2-methyl-3-oxosuccinate -> 2-Oxobutanoate + CO2 in the cytosol. 2-methyl-3-oxosuccinate decarboxylation (EC 4.1.1.3), spontaneous (no gene).
- N2-Acetyl-L-ornithine + L-Glutamate <-> N-Acetyl-L-glutamate + Ornithine in the cytosol. Ornithine transacetylase (EC 2.3.1.35), encoded by WP_037196732.1 or WP_092573234.1.